# Penicillin and cephalosporin biosynthesis - Neobacillus niacini
KEGG pathway nna00311
Organism: Neobacillus niacini (Prokaryotes > Bacteria > Bacilli > Neobacillus)
Derived from the reference map by orthology, which does not show that the pathway is active here.
Only part of this genome's gene assignments is listed here.
Class: Metabolism > Biosynthesis of other secondary metabolites

[Reactions]
* Penicillin => Penicilloic acid. Penicillin + H2O <=> Penicilloic acid (R06363, EC 3.5.2.6). Catalysed by beta-lactamase class A: bla (ACN6MT_05925).
